Hypericibacter-adhaerens (paromita98/RECONSTRUCTION-OF-GENOME-SCALE-METABOLIC-MODEL): L-valine degradation III (oxidative Stickland reaction)
Organism: Hypericibacter adhaerens
4 reactions and 1 gene.

1. L-Leucine:2-oxoglutarate aminotransferase (rxn00806_c0), EC 2.6.1.42
   2-Oxoglutarate + L-Leucine <-> L-Glutamate + 4MOP  (cytosol)
   Genes: NZ_CP042582_1_1066852_1067685

2. L-Valine:2-oxoglutarate aminotransferase (rxn00903_c0), EC 2.6.1.42
   2-Oxoglutarate + L-Valine <-> L-Glutamate + 3-Methyl-2-oxobutanoate  (cytosol)
   Genes: NZ_CP042582_1_1066852_1067685

3. L-Isoleucine:2-oxoglutarate aminotransferase (rxn01575_c0), EC 2.6.1.42
   2-Oxoglutarate + L-Isoleucine <-> L-Glutamate + 3MOP  (cytosol)
   Genes: NZ_CP042582_1_1066852_1067685

4. 2-oxobutanoate:ferredoxin 2-oxidoreductase (CoA-propionylating) (rxn05940_c0), EC 1.2.7.1, 1.2.7.2
   CoA + 2-Oxobutyrate + 2 Oxidizedferredoxin -> H+ + CO2 + Propionyl-CoA + 2 Reducedferredoxin  (cytosol)